# External stimuli response > pathogen > defense mechanisms

Organism: Asparagus officinalis
Source: MapMan bin assignment (PLAZA 5.0)

External stimuli response > pathogen > defense mechanisms > systemic acquired resistance (SAR) (15):
- evm.TU.AsparagusV1_01.2375.V1.1
- evm.TU.AsparagusV1_01.3061.V1.1
- evm.TU.AsparagusV1_01.3173.V1.1
- evm.TU.AsparagusV1_01.86.V1.1
- evm.TU.AsparagusV1_02.2001.V1.1
- evm.TU.AsparagusV1_03.1372.V1.1
- evm.TU.AsparagusV1_05.142.V1.1
- evm.TU.AsparagusV1_05.2392.V1.1
- evm.TU.AsparagusV1_05.2395.V1.1
- evm.TU.AsparagusV1_05.2396.V1.1
- evm.TU.AsparagusV1_05.2517.V1.1
- evm.TU.AsparagusV1_05.3172.V1.1
- evm.TU.AsparagusV1_05.3477.V1.1
- evm.TU.AsparagusV1_06.1523.V1.1
- evm.TU.AsparagusV1_07.770.V1.1

External stimuli response > pathogen > defense mechanisms > WRKY33-dependent plant immunity (3):
evm.TU.AsparagusV1_07.1713.V1.1, evm.TU.AsparagusV1_07.1712.V1.1, evm.TU.AsparagusV1_07.686.V1.1

External stimuli response > pathogen > defense mechanisms > pathogen polygalacturonase inhibitor (PGIP) (6):
evm.TU.AsparagusV1_01.3315.V1.1 evm.TU.AsparagusV1_10.471.V1.1 evm.TU.AsparagusV1_Unassigned.775.V1.1 evm.TU.AsparagusV1_Unassigned.776.V1.1 evm.TU.AsparagusV1_05.1545.V1.1 evm.TU.AsparagusV1_Unassigned.781.V1.1

Identifier: 26.9.3
Parent bin: External stimuli response > pathogen
Child terms with annotated genes: External stimuli response > pathogen > defense mechanisms > systemic acquired resistance (SAR) (15); External stimuli response > pathogen > defense mechanisms > WRKY33-dependent plant immunity (3); External stimuli response > pathogen > defense mechanisms > pathogen polygalacturonase inhibitor (PGIP) (6)
